Oxidative phosphorylation in Anablepsoides hartii

Class: Energy metabolism. Proteins placed by automatic annotation (unreviewed entries).

Member: cytochrome-c oxidase (EC 7.1.1.9). Genes: COI (E7DXB7)
  4 Fe(II)-[cytochrome c] + O2 + 8 H(+)(in) = 4 Fe(III)-[cytochrome c] + 2 H2O + 4 H(+)(out) [RHEA:11436]
